# Phytohormone action > auxin > perception and signal transduction > substrate adaptor of SCF ubiquitin ligase (TIR1/AFB)

Organism: Lolium perenne
Source: MapMan bin assignment (PLAZA 5.0)

Genes assigned to this bin (4):
V3.Lp_chr1_0G3728, V3.Lp_chr2_0G14950, V3.Lp_chr6_0G16578, V3.Lp_chr7_0.1G2042

Identifier: 11.2.2.1
Parent bin: Phytohormone action > auxin > perception and signal transduction
